EMBL GEMs Prosthecochloris aestuarii DSM 271: 4 hydroxyphenylacetate catabolism
Organism: Prosthecochloris aestuarii DSM 271
4 reactions and 2 genes.
The model file names no subsystems; reactions are grouped by the subsystem or pathway that their identifiers have in BiGG, VMH, KEGG or MetaCyc, so a group may be only a fragment of its pathway.

reaction | equation | compartment | EC | gene rule | PMID
4 hydroxyphenylacetate 3 monooxygenase FADH2 | Flavin adenine dinucleotide reduced + O2 + 4-Hydroxyphenylacetate -> Flavin adenine dinucleotide oxidized + H2O + 3-4-Dihydroxyphenylacetate | cytosol | 1.14.14.9 | WP_012505580.1 | -
3 4 dihydroxyphenylacetate 2 3 dioxygenase | O2 + 3-4-Dihydroxyphenylacetate -> H+ + 2-Hydroxy-5-carboxymethylmuconate-Semialdehyde | cytosol | 1.13.11.15 | - | -
5 carboxymethyl 2 hydroxymuconate delta isomerase | 5-Carboxymethyl-2-hydroxymuconate -> 5-Carboxy-2-oxohept-3-enedioate | cytosol | 5.3.3.10 | - | -
5 carboxy 2 oxohept 3 enedioate decarboxylation | H+ + 5-Carboxy-2-oxohept-3-enedioate -> CO2 + 2-Hydroxyhepta-2-4-dienedioate | cytosol | - | WP_012505615.1 | -

Genes: WP_012505580.1, WP_012505615.1